Organism: Miscanthus sinensis
Source: MapMan bin assignment (PLAZA 5.0)

Genes assigned to this bin (2):
- Misin16G063500
- Misin17G061200

MapMan bin: Cytoskeleton organisation > microtubular network > microtubule Tubulin heterodimer formation > gamma-Tubulin Ring Complex (gamma-TuRC) > component GCP4
Identifier: 20.1.2.1.4
Parent bin: Cytoskeleton organisation > microtubular network > microtubule Tubulin heterodimer formation > gamma-Tubulin Ring Complex (gamma-TuRC)
